# Protein homeostasis > ubiquitin-proteasome system > ubiquitin-fold protein conjugation > RUB/NEDD8 conjugation (neddylation) > RUB ligase E3 activities > RUB ligase E3 protein (DCN1)

Organism: Eucalyptus grandis
Source: MapMan bin assignment (PLAZA 5.0)

Genes assigned to this bin (1):
- LOC104448687 (DCN1-like protein 1)

Identifier: 19.2.2.3.4.2
Parent bin: Protein homeostasis > ubiquitin-proteasome system > ubiquitin-fold protein conjugation > RUB/NEDD8 conjugation (neddylation) > RUB ligase E3 activities
